Menaquinone biosynthesis in Peromyscus maniculatus bairdii

Class: Quinol/quinone metabolism. Proteins placed by automatic annotation (unreviewed entries).

Member: 4-hydroxybenzoate polyprenyltransferase (EC 2.5.1.39). Genes: Ubiad1 (A0A6I9L9H1)
  menadiol + (2E,6E,10E)-geranylgeranyl diphosphate = menaquinol-4 + diphosphate [RHEA:74083]
  all-trans-decaprenyl diphosphate + 4-hydroxybenzoate = 4-hydroxy-3-(all-trans-decaprenyl)benzoate + diphosphate [RHEA:44564]
